Regulon: Araha.2933s0002 targets
Species: Arabidopsis halleri
Database: PlantRegMap
Method: promoter motif matches that lie in conserved elements or pass the FunTFBS conservation filter

Targets with a functional binding site (FunTFBS) (354):
Araha.5366s0007, Araha.23330s0004, Araha.10082s0001, Araha.1407s0030, Araha.8907s0004, Araha.7767s0002, Araha.2119s0017, Araha.23785s0001, Araha.0665s0002, Araha.25062s0002, Araha.14182s0003, Araha.12397s0003, Araha.9576s0004, Araha.0201s0004, Araha.4092s0026, Araha.5854s0001, Araha.0539s0001, Araha.6604s0011, Araha.10643s0019, Araha.3644s0004, Araha.11372s0004, Araha.9097s0004, Araha.10219s0007, Araha.0152s0003, Araha.35400s0006,
Araha.5052s0001, Araha.8063s0001, Araha.1448s0014, Araha.2901s0002, Araha.17797s0004, Araha.32369s0001, Araha.5904s0002, Araha.0665s0006, Araha.8335s0011, Araha.7834s0010, Araha.7683s0008, Araha.8092s0008, Araha.6262s0004, Araha.7254s0009, Araha.7176s0001, Araha.13660s0002, Araha.4747s0014, Araha.17718s0002, Araha.13755s0003, Araha.15811s0008, Araha.4433s0014, Araha.33049s0005, Araha.39649s0001, Araha.5540s0008, Araha.18775s0003,
Araha.4538s0023, Araha.32416s0002, Araha.13651s0008, Araha.5854s0002, Araha.0138s0028, Araha.13412s0002, Araha.3205s0004, Araha.5787s0003, Araha.18696s0011, Araha.7024s0003, Araha.25214s0004, Araha.20723s0002, Araha.28036s0001, Araha.1589s0003, Araha.5904s0001, Araha.12494s0001, Araha.9424s0002, Araha.1006s0003, Araha.1835s0007, Araha.12072s0002, Araha.6605s0006, Araha.49879s0002, Araha.3134s0023, Araha.12581s0003, Araha.1164s0011,
Araha.23330s0005, Araha.2773s0017, Araha.9442s0002, Araha.10294s0013, Araha.4168s0018, Araha.4352s0001, Araha.29413s0009, Araha.3286s0003, Araha.3403s0011, Araha.41851s0004, Araha.6840s0006, Araha.10294s0012, Araha.8534s0001, Araha.10219s0008, Araha.12053s0002, Araha.12988s0007, Araha.12648s0003, Araha.3111s0006, Araha.19286s0001, Araha.19087s0004, Araha.3398s0002, Araha.12133s0006, Araha.3323s0008, Araha.1929s0003, Araha.18319s0010,
Araha.6003s0002, Araha.23215s0003, Araha.5787s0002, Araha.11737s0007, Araha.1503s0011, Araha.9576s0002, Araha.8378s0010, Araha.3669s0001, Araha.30365s0004, Araha.8674s0017, Araha.11782s0008, Araha.2504s0011, Araha.15429s0006, Araha.0602s0011, Araha.15695s0005, Araha.7551s0004, Araha.0602s0012, Araha.2099s0008, Araha.12210s0003, Araha.9740s0001, Araha.6310s0001, Araha.3205s0003, Araha.3111s0005, Araha.5421s0004, Araha.13492s0002,
Araha.3199s0019, Araha.15199s0002, Araha.15175s0002, Araha.17969s0003, Araha.10518s0004, Araha.2597s0020, Araha.27235s0004, Araha.3449s0007, Araha.6840s0007, Araha.0358s0002, Araha.3205s0027, Araha.6366s0010, Araha.1918s0009, Araha.2769s0002, Araha.57496s0004, Araha.22349s0002, Araha.33356s0003, Araha.2867s0001, Araha.0550s0010, Araha.27235s0003, Araha.10230s0012, Araha.1602s0007, Araha.18775s0004, Araha.45389s0002, Araha.13863s0005,
Araha.8887s0002, Araha.18696s0004, Araha.2765s0002, Araha.2769s0001, Araha.4531s0006, Araha.2759s0005, Araha.14319s0011, Araha.0602s0013, Araha.24789s0004, Araha.0971s0013, Araha.12680s0002, Araha.4197s0009, Araha.5618s0003, Araha.12913s0001, Araha.28134s0003, Araha.2525s0001, Araha.12605s0010, Araha.1790s0003, Araha.39200s0002, Araha.15705s0004, Araha.7400s0002, Araha.3495s0003, Araha.23460s0002, Araha.27115s0001, Araha.13516s0007,
Araha.2989s0002, Araha.7802s0020, Araha.2525s0002, Araha.16901s0006, Araha.14349s0003, Araha.3539s0007, Araha.13525s0003, Araha.33356s0002, Araha.14182s0004, Araha.1865s0005, Araha.12619s0011, Araha.2152s0020, Araha.1197s0001, Araha.30213s0002, Araha.11050s0004, Araha.7575s0007, Araha.17452s0005, Araha.41812s0002, Araha.6257s0012, Araha.24789s0003, Araha.0897s0008, Araha.7805s0005, Araha.18038s0003, Araha.11325s0002, Araha.26165s0001,
Araha.13804s0004, Araha.2923s0005, Araha.4747s0015, Araha.0602s0014, Araha.16335s0005, Araha.5485s0007, Araha.39200s0007, Araha.1857s0001, Araha.28134s0004, Araha.4024s0016, Araha.10415s0018, Araha.20713s0001, Araha.1845s0002, Araha.18617s0003, Araha.2867s0002, Araha.4736s0003, Araha.19953s0005, Araha.16118s0003, Araha.13695s0002, Araha.2210s0005, Araha.5004s0012, Araha.1584s0003, Araha.3403s0010, Araha.3093s0001, Araha.34447s0001,
Araha.9925s0012, Araha.7683s0007, Araha.1835s0012, Araha.34789s0002, Araha.23435s0010, Araha.34789s0001, Araha.1893s0001, Araha.7223s0009, Araha.1947s0008, Araha.1929s0002, Araha.20560s0006, Araha.5006s0016, Araha.9126s0008, Araha.15695s0003, Araha.15521s0008, Araha.13282s0003, Araha.12648s0001, Araha.13696s0003, Araha.0297s0008, Araha.7254s0004, Araha.3067s0005, Araha.3147s0012, Araha.4706s0033, Araha.22931s0004, Araha.12605s0006,
Araha.28276s0003, Araha.13516s0008, Araha.13104s0003, Araha.27825s0003, Araha.13195s0002, Araha.14705s0004, Araha.14349s0002, Araha.14169s0012, Araha.26563s0004, Araha.8989s0003, Araha.10304s0007, Araha.26207s0002, Araha.11663s0001, Araha.10643s0018, Araha.2363s0009, Araha.6785s0003, Araha.25299s0017, Araha.15705s0005, Araha.46031s0002, Araha.13755s0002, Araha.18278s0011, Araha.20765s0006, Araha.1578s0027, Araha.11516s0007, Araha.3202s0007,
Araha.6120s0002, Araha.3134s0021, Araha.3226s0002, Araha.1857s0003, Araha.0665s0003, Araha.5144s0009, Araha.2933s0005, Araha.8919s0007, Araha.49879s0003, Araha.22795s0003, Araha.1578s0028, Araha.11737s0008, Araha.13184s0011, Araha.6052s0008, Araha.0792s0007, Araha.1089s0009, Araha.18268s0002, Araha.20713s0002, Araha.23810s0004, Araha.2474s0002, Araha.12285s0005, Araha.27797s0004, Araha.10656s0016, Araha.1484s0004, Araha.11828s0015,
Araha.0539s0005, Araha.10723s0001, Araha.7761s0002, Araha.26867s0002, Araha.7837s0020, Araha.8092s0028, Araha.0665s0007, Araha.14169s0011, Araha.5421s0005, Araha.19457s0003, Araha.1918s0010, Araha.13672s0004, Araha.5006s0024, Araha.9087s0006, Araha.0539s0006, Araha.19964s0002, Araha.3353s0007, Araha.4654s0001, Araha.9554s0002, Araha.2017s0005, Araha.33049s0006, Araha.1545s0005, Araha.2249s0008, Araha.24257s0002, Araha.11325s0006,
Araha.27825s0004, Araha.23250s0002, Araha.3284s0024, Araha.0118s0001, Araha.8818s0004, Araha.12619s0006, Araha.14596s0003, Araha.8674s0016, Araha.0305s0004, Araha.16057s0008, Araha.42325s0001, Araha.12648s0004, Araha.4168s0017, Araha.21880s0001, Araha.7254s0008, Araha.3539s0008, Araha.1773s0002, Araha.2611s0004, Araha.2923s0002, Araha.8671s0003, Araha.4706s0043, Araha.22229s0002, Araha.9536s0004, Araha.23435s0002, Araha.5498s0026,
Araha.5004s0009, Araha.14387s0004, Araha.2214s0004, Araha.8311s0001

Targets with a motif in a conserved element (390):
Araha.0024s0006, Araha.0028s0004, Araha.0028s0007, Araha.0028s0016, Araha.0034s0005, Araha.0049s0003, Araha.0049s0004, Araha.0091s0020, Araha.0129s0003, Araha.0129s0004, Araha.0138s0005, Araha.0152s0011, Araha.0183s0004, Araha.0253s0001, Araha.0279s0001, Araha.0281s0007, Araha.0293s0004, Araha.0297s0002, Araha.0299s0009, Araha.0299s0013, Araha.0396s0001, Araha.0447s0001, Araha.0525s0006, Araha.0550s0008, Araha.0550s0009,
Araha.0550s0049, Araha.0568s0015, Araha.0602s0018, Araha.0625s0006, Araha.0879s0006, Araha.0881s0012, Araha.0887s0003, Araha.0971s0004, Araha.10017s0004, Araha.10017s0006, Araha.10294s0030, Araha.10415s0003, Araha.10415s0019, Araha.10643s0011, Araha.10643s0012, Araha.10656s0005, Araha.10709s0002, Araha.10781s0002, Araha.1084s0012, Araha.10862s0005, Araha.10896s0006, Araha.11104s0004, Araha.1118s0001, Araha.1122s0014, Araha.11285s0002,
Araha.11287s0003, Araha.11357s0009, Araha.11492s0014, Araha.11551s0007, Araha.11630s0003, Araha.11735s0004, Araha.11735s0007, Araha.11756s0209, Araha.11952s0003, Araha.1196s0002, Araha.12033s0004, Araha.12073s0016, Araha.12168s0002, Araha.12231s0004, Araha.12285s0001, Araha.12285s0006, Araha.12369s0005, Araha.12397s0021, Araha.12445s0006, Araha.12445s0007, Araha.12520s0003, Araha.12520s0010, Araha.12521s0003, Araha.1252s0008, Araha.12544s0005,
Araha.12632s0007, Araha.12632s0008, Araha.12661s0005, Araha.12661s0006, Araha.12666s0019, Araha.1272s0001, Araha.12824s0002, Araha.12896s0003, Araha.12988s0001, Araha.13048s0009, Araha.13104s0001, Araha.13143s0002, Araha.13143s0003, Araha.13406s0006, Araha.13516s0016, Araha.13521s0002, Araha.13526s0001, Araha.13530s0004, Araha.13924s0006, Araha.13979s0001, Araha.1407s0013, Araha.1407s0039, Araha.1416s0007, Araha.14171s0001, Araha.14174s0003,
Araha.1433s0013, Araha.14366s0001, Araha.14387s0015, Araha.14454s0002, Araha.14540s0005, Araha.14723s0006, Araha.1486s0005, Araha.14933s0005, Araha.1514s0003, Araha.15162s0006, Araha.15174s0001, Araha.15447s0009, Araha.15449s0002, Araha.1571s0001, Araha.1578s0033, Araha.1578s0034, Araha.15791s0002, Araha.15811s0002, Araha.1610s0003, Araha.1610s0017, Araha.16361s0004, Araha.16550s0001, Araha.1657s0007, Araha.1657s0013, Araha.16662s0001,
Araha.16798s0003, Araha.17406s0004, Araha.17470s0009, Araha.17470s0017, Araha.17479s0004, Araha.17735s0002, Araha.17879s0005, Araha.17879s0006, Araha.1790s0001, Araha.17962s0004, Araha.18278s0003, Araha.18863s0002, Araha.19031s0001, Araha.19066s0004, Araha.19321s0010, Araha.19466s0006, Araha.19559s0001, Araha.1956s0002, Araha.1956s0003, Araha.1971s0006, Araha.19845s0018, Araha.19926s0002, Araha.20236s0004, Araha.20532s0002, Araha.20560s0007,
Araha.20765s0009, Araha.21010s0013, Araha.21152s0004, Araha.2117s0011, Araha.2119s0002, Araha.21283s0002, Araha.2133s0010, Araha.2152s0025, Araha.2152s0026, Araha.22085s0004, Araha.2210s0007, Araha.2214s0018, Araha.22235s0001, Araha.22349s0003, Araha.22764s0004, Araha.2280s0003, Araha.2321s0005, Araha.23250s0001, Araha.23330s0006, Araha.23334s0005, Araha.23368s0007, Araha.23368s0008, Araha.23567s0004, Araha.23701s0002, Araha.23780s0002,
Araha.23995s0001, Araha.24212s0003, Araha.24247s0005, Araha.24337s0010, Araha.24952s0002, Araha.2521s0002, Araha.2521s0006, Araha.2561s0016, Araha.2561s0017, Araha.25759s0001, Araha.26185s0005, Araha.2674s0005, Araha.26860s0006, Araha.2699s0004, Araha.2699s0016, Araha.2699s0020, Araha.2699s0021, Araha.2716s0007, Araha.27173s0005, Araha.27482s0001, Araha.27544s0001, Araha.27544s0002, Araha.2756s0001, Araha.27768s0008, Araha.2788s0005,
Araha.2792s0004, Araha.2816s0002, Araha.2878s0002, Araha.2878s0006, Araha.28926s0001, Araha.2903s0001, Araha.29465s0002, Araha.29475s0004, Araha.29531s0007, Araha.2977s0002, Araha.30341s0002, Araha.3034s0001, Araha.3034s0027, Araha.3034s0039, Araha.3055s0004, Araha.3055s0005, Araha.30828s0007, Araha.30828s0010, Araha.3093s0006, Araha.3093s0030, Araha.3093s0031, Araha.3097s0002, Araha.3097s0010, Araha.3105s0008, Araha.3105s0010,
Araha.3105s0018, Araha.3105s0030, Araha.3105s0031, Araha.31350s0001, Araha.31673s0010, Araha.3179s0009, Araha.3199s0005, Araha.3199s0012, Araha.3199s0018, Araha.3199s0020, Araha.3205s0025, Araha.3224s0006, Araha.3226s0005, Araha.32519s0001, Araha.3279s0002, Araha.3284s0029, Araha.33415s0002, Araha.33615s0005, Araha.3362s0036, Araha.3365s0024, Araha.3405s0002, Araha.34258s0001, Araha.35233s0001, Araha.35607s0006, Araha.35929s0002,
Araha.35929s0003, Araha.3597s0006, Araha.37351s0002, Araha.3774s0007, Araha.3775s0002, Araha.3806s0005, Araha.3806s0011, Araha.3845s0006, Araha.3845s0010, Araha.38658s0002, Araha.39200s0005, Araha.39991s0004, Araha.4027s0007, Araha.4056s0014, Araha.4080s0006, Araha.4092s0027, Araha.4138s0002, Araha.4157s0001, Araha.4197s0001, Araha.4197s0002, Araha.4221s0001, Araha.4235s0013, Araha.4235s0014, Araha.4238s0005, Araha.4260s0003,
Araha.4260s0004, Araha.4285s0001, Araha.4300s0012, Araha.43105s0001, Araha.4414s0015, Araha.4414s0016, Araha.4414s0020, Araha.4414s0021, Araha.4433s0010, Araha.4507s0002, Araha.4507s0003, Araha.4531s0011, Araha.4538s0016, Araha.4571s0001, Araha.4629s0023, Araha.4673s0006, Araha.4706s0009, Araha.4706s0029, Araha.4847s0002, Araha.48675s0002, Araha.48721s0003, Araha.4885s0002, Araha.4940s0011, Araha.4965s0001, Araha.4968s0001,
Araha.4968s0002, Araha.49879s0015, Araha.5004s0011, Araha.5052s0019, Araha.5052s0020, Araha.5052s0040, Araha.5354s0006, Araha.5396s0005, Araha.5506s0002, Araha.5551s0004, Araha.5597s0004, Araha.5647s0002, Araha.5731s0003, Araha.57496s0002, Araha.5856s0002, Araha.5892s0002, Araha.5892s0004, Araha.5942s0006, Araha.5954s0001, Araha.5988s0003, Araha.6003s0001, Araha.6022s0018, Araha.6095s0003, Araha.6170s0002, Araha.6170s0003,
Araha.6213s0006, Araha.6310s0002, Araha.6332s0003, Araha.6345s0010, Araha.6366s0003, Araha.6366s0004, Araha.6396s0012, Araha.65387s0005, Araha.6605s0007, Araha.6761s0006, Araha.6817s0010, Araha.6900s0004, Araha.6970s0013, Araha.7025s0002, Araha.7050s0005, Araha.7076s0001, Araha.7100s0006, Araha.7109s0006, Araha.7109s0016, Araha.7154s0005, Araha.7168s0001, Araha.7206s0016, Araha.7283s0007, Araha.7369s0011, Araha.7369s0012,
Araha.7395s0010, Araha.7513s0010, Araha.7513s0011, Araha.7517s0017, Araha.7562s0011, Araha.7562s0012, Araha.7575s0003, Araha.7635s0002, Araha.7683s0002, Araha.7743s0009, Araha.7767s0017, Araha.7767s0018, Araha.7802s0004, Araha.7900s0004, Araha.7904s0003, Araha.7904s0004, Araha.7962s0011, Araha.7989s0008, Araha.8092s0009, Araha.8092s0012, Araha.8148s0009, Araha.8237s0002, Araha.8372s0003, Araha.8830s0008, Araha.8855s0003,
Araha.9041s0001, Araha.9041s0002, Araha.9087s0002, Araha.9118s0008, Araha.9156s0001, Araha.9206s0001, Araha.9394s0006, Araha.9570s0014, Araha.9614s0012, Araha.9764s0015, Araha.9819s0003, Araha.9836s0005, Araha.9852s0010, Araha.9877s0008, Araha.9877s0009
